Regulon: MLOC_10556 targets
Species: Hordeum vulgare
Database: PlantRegMap
Method: promoter motif matches that lie in conserved elements or pass the FunTFBS conservation filter

Targets with a functional binding site (FunTFBS) (9):
MLOC_7032, MLOC_54951, MLOC_38555, MLOC_70653, MLOC_70315, MLOC_4875, MLOC_78764, MLOC_71818, MLOC_54943

Targets with a motif in a conserved element (16):
MLOC_11323, MLOC_12388, MLOC_12979, MLOC_16880, MLOC_17853, MLOC_217, MLOC_3545, MLOC_45726, MLOC_53740, MLOC_57790, MLOC_65264, MLOC_65740, MLOC_72312, MLOC_72586, MLOC_74646, MLOC_76395
